Alanine and Aspartate Metabolism in Micromonospora rhizosphaerae DSM 45431
Subsystem of EMBL GEMs Micromonospora rhizosphaerae DSM 45431, a genome-scale metabolic model of Micromonospora rhizosphaerae DSM 45431. It holds 6 reactions and 8 genes.
The model file names no subsystems; reactions are grouped by the subsystem or pathway that their identifiers have in BiGG, VMH, KEGG or MetaCyc, so a group may be only a fragment of its pathway.

reaction | equation | compartment | EC | gene rule | PMID
Alanine racemase | L-Alanine <-> D-Alanine | cytosol | 5.1.1.1 | WP_091335491.1 | -
L-alanine transaminase | 2-Oxoglutarate + L-Alanine <-> L-Glutamate + Pyruvate | cytosol | 2.6.1.2 | WP_091346267.1 or WP_091350370.1 | -
L-asparaginase | L-Asparagine + H2O -> L-Aspartate + Ammonium | periplasm | 3.5.1.38 | WP_091340448.1 | -
L-asparaginase | L-Asparagine + H2O -> L-Aspartate + Ammonium | cytosol | 3.5.1.38 | WP_091340448.1 | -
Asparagine synthase (glutamine-hydrolysing) | L-Aspartate + ATP + L-Glutamine + H2O -> AMP + L-Asparagine + L-Glutamate + H+ + Diphosphate | cytosol | 6.3.5.4 | WP_091338681.1 or WP_091344566.1 or WP_091349968.1 | -
L-aspartate oxidase | L-Aspartate + H2O + O2 -> Hydrogen peroxide + Ammonium + Oxaloacetate | cytosol | 1.4.3.2 | WP_091347996.1 | -

Genes: WP_091335491.1, WP_091346267.1, WP_091350370.1, WP_091340448.1, WP_091338681.1, WP_091344566.1, WP_091349968.1, WP_091347996.1